Organism: Trabulsiella guamensis ATCC 49490. Proteins placed by automatic annotation (unreviewed entries).

Sub-pathway: spermidine from putrescine
Step 1 of 1: spermidine synthase (EC 2.5.1.16). Genes: speE (GTGU_01613, A0A085ABQ8)
  S-adenosyl 3-(methylsulfanyl)propylamine + putrescine = S-methyl-5'-thioadenosine + spermidine + H(+) [RHEA:12721]

Pathway: spermidine biosynthesis (amine and polyamine biosynthesis) in Trabulsiella guamensis ATCC 49490.
